Cysteine and methionine metabolism - Grimontia kaedaensis
KEGG pathway gkd00270
Organism: Grimontia kaedaensis (Prokaryotes > Bacteria > other Gammaproteobacteria > Grimontia)
Derived from the reference map by orthology, which does not show that the pathway is active here.
Class: Metabolism > Amino acid metabolism

Cysteine and methionine are sulfur-containing amino acids. Cysteine is synthesized from serine through different pathways in different organism groups. In bacteria and plants, cysteine is converted from serine (via acetylserine) by transfer of hydrogen sulfide. In animals, methionine-derived homocysteine is used as sulfur source and its condensation product with serine (cystathionine) is converted to cysteine. Cysteine is metabolized to pyruvate in multiple routes. Methionine is an essential amino acid, which animals cannot synthesize. In bacteria and plants, methionine is synthesized from aspartate. S-Adenosylmethionine (SAM), synthesized from methionine and ATP, is a methyl group donor in many important transfer reactions including DNA methylation for regulation of gene expression. SAM may also be used to regenerate methionine in the methionine salvage pathway.

Methionine biosynthesis, aspartate => homoserine => methionine (module M00017, complete in this genome)
1) L-Aspartate => 4-Phospho-L-aspartate. ATP + L-Aspartate <=> ADP + 4-Phospho-L-aspartate (R00480, EC 2.7.2.4). Catalysed by aspartate kinase: lysC (K6Q96_01445), K6Q96_23500; bifunctional aspartokinase / homoserine dehydrogenase 1: thrA (K6Q96_14290); bifunctional aspartokinase / homoserine dehydrogenase 2: K6Q96_00915.
2) 4-Phospho-L-aspartate => L-Aspartate 4-semialdehyde. L-Aspartate 4-semialdehyde + Orthophosphate + NADP+ <=> 4-Phospho-L-aspartate + NADPH + H+ (R02291, EC 1.2.1.11). Catalysed by aspartate-semialdehyde dehydrogenase: K6Q96_04285, asd (K6Q96_12030).
3) L-Aspartate 4-semialdehyde <=> L-Homoserine. L-Homoserine + NAD+ <=> L-Aspartate 4-semialdehyde + NADH + H+ (R01773, EC 1.1.1.3). Catalysed by bifunctional aspartokinase / homoserine dehydrogenase 1: thrA; bifunctional aspartokinase / homoserine dehydrogenase 2: K6Q96_00915. Alternatively: L-Homoserine + NADP+ <=> L-Aspartate 4-semialdehyde + NADPH + H+ (R01775, EC 1.1.1.3). Catalysed by bifunctional aspartokinase / homoserine dehydrogenase 1: thrA; bifunctional aspartokinase / homoserine dehydrogenase 2: K6Q96_00915.
4) L-Homoserine <=> O-Succinyl-L-homoserine. Succinyl-CoA + L-Homoserine <=> CoA + O-Succinyl-L-homoserine (R01777, EC 2.3.1.46). Catalysed by homoserine O-succinyltransferase/O-acetyltransferase: metA (K6Q96_01430).
5) O-Succinyl-L-homoserine => L-Cystathionine. O-Succinyl-L-homoserine + L-Cysteine <=> L-Cystathionine + Succinate (R03260, EC 2.5.1.48). Catalysed by cystathionine gamma-synthase: K6Q96_00910.
6) From the product of step 3: L-Homoserine => O-Phospho-L-homoserine. ATP + L-Homoserine <=> ADP + O-Phospho-L-homoserine (R01771, EC 2.7.1.39). Catalysed by homoserine kinase: thrB (K6Q96_14285).
7) O-Phospho-L-homoserine => L-Cystathionine. Reaction R13363. No gene is listed for this step.
8) L-Cystathionine => L-Homocysteine. L-Cystathionine + H2O <=> L-Homocysteine + Ammonia + Pyruvate (R01286, EC 4.4.1.13). Catalysed by cysteine-S-conjugate beta-lyase: metC (K6Q96_17625); cysteine-S-conjugate beta-lyase: K6Q96_05515.
9) L-Homocysteine => L-Methionine. 5-Methyltetrahydrofolate + L-Homocysteine <=> Tetrahydrofolate + L-Methionine (R00946, EC 2.1.1.13). Catalysed by 5-methyltetrahydrofolate--homocysteine methyltransferase: metH (K6Q96_01440). Alternatively: 5-Methyltetrahydropteroyltri-L-glutamate + L-Homocysteine <=> Tetrahydropteroyltri-L-glutamate + L-Methionine (R04405, EC 2.1.1.14). Catalysed by 5-methyltetrahydropteroyltriglutamate--homocysteine methyltransferase: metE (K6Q96_07130), K6Q96_21885.

Cysteine biosynthesis, serine => cysteine (module M00021, complete in this genome)
1) L-Serine <=> O-Acetyl-L-serine. L-Serine + Acetyl-CoA <=> O-Acetyl-L-serine + CoA (R00586, EC 2.3.1.30). Catalysed by serine O-acetyltransferase: cysE (K6Q96_00770).
2) O-Acetyl-L-serine + Hydrogen sulfide => L-Cysteine. O-Acetyl-L-serine + Hydrogen sulfide <=> L-Cysteine + Acetate (R00897, EC 2.5.1.47). Catalysed by cysteine synthase: cysK (K6Q96_03745), K6Q96_12515.

Methionine degradation (module M00035, partly present)
1) L-Methionine => S-Adenosyl-L-methionine. Orthophosphate + Diphosphate + S-Adenosyl-L-methionine <=> ATP + L-Methionine + H2O (R00177, EC 2.5.1.6). Catalysed by S-adenosylmethionine synthetase: metK (K6Q96_02390).
2) S-Adenosyl-L-methionine => S-Adenosyl-L-homocysteine. S-Adenosyl-L-methionine + DNA cytosine <=> S-Adenosyl-L-homocysteine + 5-Methylcytosine in DNA (R04858, EC 2.1.1.37). Catalysed by DNA (cytosine-5)-methyltransferase 1: K6Q96_13690.
3) S-Adenosyl-L-homocysteine => L-Homocysteine. Reaction R00192. No gene is listed for this step.
4) L-Serine + L-Homocysteine => L-Cystathionine. L-Serine + L-Homocysteine <=> L-Cystathionine + H2O (R01290, EC 4.2.1.22). Catalysed by cystathionine beta-synthase: K6Q96_10690.

Further reactions
* 5'-Methylthioadenosine => 5-Methylthio-D-ribose. 5'-Methylthioadenosine + H2O <=> Adenine + 5-Methylthio-D-ribose (R01401, EC 3.2.2.9). Catalysed by adenosylhomocysteine nucleosidase: mtnN (K6Q96_14350).
* 5'-Methylthioadenosine => S-Methyl-5-thio-D-ribose 1-phosphate. 5'-Methylthioadenosine + Orthophosphate <=> Adenine + S-Methyl-5-thio-D-ribose 1-phosphate (R01402, EC 2.4.2.28). Catalysed by purine-nucleoside/S-methyl-5'-thioadenosine phosphorylase / adenosine deaminase: pgeF (K6Q96_02870).
* 4-Methylthio-2-oxobutanoic acid => L-Methionine. 4-Methylthio-2-oxobutanoic acid + L-Glutamate <=> L-Methionine + 2-Oxoglutarate (R07396, EC 2.6.1.57). Catalysed by aromatic-amino-acid transaminase: K6Q96_07185.
* S-Adenosyl-L-homocysteine => S-Ribosyl-L-homocysteine. S-Adenosyl-L-homocysteine + H2O <=> S-Ribosyl-L-homocysteine + Adenine (R00194, EC 3.2.2.9). Catalysed by adenosylhomocysteine nucleosidase: mtnN.
* L-Methionine => Methanethiol. L-Methionine + H2O <=> Methanethiol + Ammonia + 2-Oxobutanoate (R00654, EC 4.4.1.11). Catalysed by methionine-gamma-lyase: K6Q96_20610.
* Methanethiol => L-Methionine. O-Acetyl-L-homoserine + Methanethiol <=> L-Methionine + Acetate (R00651, EC 2.5.1.49). Catalysed by O-acetylhomoserine (thiol)-lyase: K6Q96_05355.
* S-Adenosyl-L-methionine => N-Acyl-L-homoserine lactone + 5'-Methylthioadenosine. Acyl-[acyl-carrier protein] + S-Adenosyl-L-methionine <=> Acyl-carrier protein + 5'-Methylthioadenosine + N-Acyl-L-homoserine lactone (R08940, EC 2.3.1.184). Catalysed by acyl homoserine lactone synthase: K6Q96_09400.
* L-Homoserine => O-Acetyl-L-homoserine. Acetyl-CoA + L-Homoserine <=> CoA + O-Acetyl-L-homoserine (R01776, EC 2.3.1.31). Catalysed by homoserine O-succinyltransferase/O-acetyltransferase: metA.
* O-Acetyl-L-homoserine => L-Homocysteine. O-Acetyl-L-homoserine + Hydrogen sulfide <=> L-Homocysteine + Acetate (R01287, EC 2.5.1.49). Catalysed by O-acetylhomoserine (thiol)-lyase: K6Q96_05355.
* O-Acetyl-L-homoserine => L-Homocysteine. O-Acetyl-L-homoserine + Thiosulfate + Thioredoxin + H+ <=> L-Homocysteine + Sulfite + Thioredoxin disulfide + Acetate (R02026). Catalysed by cystathionine gamma-synthase: K6Q96_00910; O-acetylhomoserine (thiol)-lyase: K6Q96_05355.
* O-Acetyl-L-homoserine => L-Cystathionine. O-Acetyl-L-homoserine + L-Cysteine <=> L-Cystathionine + Acetate (R03217, EC 2.5.1.48). Catalysed by cystathionine gamma-synthase: K6Q96_00910.
* O-Succinyl-L-homoserine => 2-Oxobutanoate. O-Succinyl-L-homoserine + H2O <=> 2-Oxobutanoate + Succinate + Ammonia (R00999, EC 2.5.1.48). Catalysed by cystathionine gamma-synthase: K6Q96_00910.
* 2-Oxobutanoate <=> (S)-2-Aminobutanoate. (S)-2-Aminobutanoate + 2-Oxoglutarate <=> 2-Oxobutanoate + L-Glutamate (R10991, EC 2.6.1.42). Catalysed by branched-chain amino acid aminotransferase: K6Q96_16740.
* (S)-2-Aminobutanoate => gamma-L-Glutamyl-L-2-aminobutyrate. ATP + L-Glutamate + (S)-2-Aminobutanoate <=> ADP + Orthophosphate + gamma-L-Glutamyl-L-2-aminobutyrate (R10993, EC 6.3.2.2). Catalysed by glutamate---cysteine ligase: gshA (K6Q96_02755).
* gamma-L-Glutamyl-L-2-aminobutyrate => Ophthalmate. ATP + gamma-L-Glutamyl-L-2-aminobutyrate + Glycine <=> ADP + Orthophosphate + Ophthalmate (R10994, EC 6.3.2.3). Catalysed by glutathione synthase: K6Q96_21685.
* O-Succinyl-L-homoserine => L-Homocysteine. O-Succinyl-L-homoserine + Hydrogen sulfide <=> L-Homocysteine + Succinate (R01288, EC 2.5.1.48). Catalysed by cystathionine gamma-synthase: K6Q96_00910.
* L-Cysteine <=> Pyruvate. L-Cysteine + H2O <=> Hydrogen sulfide + Pyruvate + Ammonia (R00782, EC 4.4.1.13, 4.4.1.28). Catalysed by cysteine-S-conjugate beta-lyase: metC; cysteine-S-conjugate beta-lyase: K6Q96_05515; L-cysteine desulfidase: K6Q96_12515.
* 3-Sulfino-L-alanine => 3-Sulfinylpyruvate. 3-Sulfino-L-alanine + 2-Oxoglutarate <=> 3-Sulfinylpyruvate + L-Glutamate (R02619, EC 2.6.1.1). Catalysed by aspartate aminotransferase: K6Q96_21190.
* Mercaptopyruvate => Pyruvate. Mercaptopyruvate + Thioredoxin <=> Hydrogen sulfide + Pyruvate + Thioredoxin disulfide (R03105, EC 2.8.1.2). Catalysed by thiosulfate/3-mercaptopyruvate sulfurtransferase: K6Q96_20815.
* L-Cysteine <=> Mercaptopyruvate. L-Cysteine + 2-Oxoglutarate <=> Mercaptopyruvate + Glutamate (R00896, EC 2.6.1.1). Catalysed by aspartate aminotransferase: K6Q96_21190.
* L-Cysteate <=> 3-Sulfopyruvate. L-Cysteate + 2-Oxoglutarate <=> 3-Sulfopyruvate + L-Glutamate (R02433, EC 2.6.1.1). Catalysed by aspartate aminotransferase: K6Q96_21190.
* L-Cysteate => HSO3- + Pyruvate. L-Cysteate + H2O <=> Pyruvate + HSO3- + Ammonia (R07634, EC 4.4.1.25). Catalysed by L-cysteate sulfo-lyase: K6Q96_19650.
* L-Cysteine <=> D-Cysteine (R00903, EC 5.1.1.10). Catalysed by amino-acid racemase: K6Q96_09880.
* L-Cystine => Thiocysteine. L-Cystine + H2O <=> Pyruvate + Ammonia + Thiocysteine (R02408, EC 4.4.1.13). Catalysed by cysteine-S-conjugate beta-lyase: metC; cysteine-S-conjugate beta-lyase: K6Q96_05515.
* L-Serine => Dehydroalanine. L-Serine <=> Dehydroalanine + H2O (R00590, EC 4.3.1.17). Catalysed by L-serine dehydratase: K6Q96_10255, K6Q96_18975.
* O-Phospho-L-serine <=> 3-Phosphonooxypyruvate. O-Phospho-L-serine + 2-Oxoglutarate <=> 3-Phosphonooxypyruvate + L-Glutamate (R04173, EC 2.6.1.52). Catalysed by phosphoserine aminotransferase: serC (K6Q96_11480).
* 3-Phosphonooxypyruvate <=> 3-Phospho-D-glycerate. 3-Phospho-D-glycerate + NAD+ <=> 3-Phosphonooxypyruvate + NADH + H+ (R01513, EC 1.1.1.95). Catalysed by D-3-phosphoglycerate dehydrogenase / 2-oxoglutarate reductase: serA (K6Q96_02590).
* O-Phospho-L-serine => L-Cysteine. O-Phospho-L-serine + Hydrogen sulfide <=> L-Cysteine + Orthophosphate (R07274, EC 2.5.1.47). Catalysed by cysteine synthase: cysK, K6Q96_12515.
* L-Methionine S-oxide => L-Methionine. L-Methionine + Thioredoxin disulfide + H2O <=> L-Methionine S-oxide + Thioredoxin (R02025, EC 1.8.4.14). Catalysed by L-methionine (R)-S-oxide reductase: K6Q96_08745.
* (2R)-3-Sulfolactate <=> 3-Sulfopyruvate. (2R)-3-Sulfolactate + NAD+ <=> 3-Sulfopyruvate + NADH + H+ (R07136, EC 1.1.1.37). Catalysed by malate dehydrogenase: mdh (K6Q96_15095).
* (2R)-3-Sulfolactate <=> 3-Sulfopyruvate. (2R)-3-Sulfolactate + NADP+ <=> 3-Sulfopyruvate + NADPH + H+ (R07137, EC 1.1.1.338). Catalysed by (2R)-3-sulfolactate dehydrogenase (NADP+): K6Q96_17400, K6Q96_22195.
* (2R)-3-Sulfolactate => HSO3- + Pyruvate. (2R)-3-Sulfolactate <=> Pyruvate + HSO3- (R07633, EC 4.4.1.24). Catalysed by (2R)-sulfolactate sulfo-lyase subunit alpha: K6Q96_22185; (2R)-sulfolactate sulfo-lyase subunit beta: K6Q96_22190.
* D-Cysteate + H2O <=> Pyruvate + HSO3- + Ammonia (R13759). Catalysed by L-cysteate sulfo-lyase: K6Q96_19650.

Compounds on the reference map, across all species
S-Adenosyl-L-methionine; S-Adenosyl-L-homocysteine; Pyruvate; L-Alanine; L-Aspartate; Glutathione; Sulfate; L-Serine; L-Methionine; Sulfite; L-Cysteine; 2-Oxobutanoate; L-Homocysteine; 5'-Methylthioadenosine; 3-Phospho-D-glycerate; L-Homoserine; Hydrogen sulfide; Methanethiol; L-Aspartate 4-semialdehyde; L-Cystine; L-Cysteate; 3-Sulfino-L-alanine; D-Cysteine; Mercaptopyruvate; O-Acetyl-L-serine; O-Phospho-L-serine; O-Acetyl-L-homoserine; O-Succinyl-L-homoserine; S-Adenosylmethioninamine; 4-Methylthio-2-oxobutanoic acid; 1-Aminocyclopropane-1-carboxylate; L-Homocystine; Thiocysteine; Dehydroalanine; L-Cystathionine; (S)-2-Aminobutanoate; L-Methionine S-oxide; 4-Phospho-L-aspartate; 5-Methylthio-D-ribose; N-Formylmethionine; 3-Phosphonooxypyruvate; S-Inosyl-L-homocysteine; S-Ribosyl-L-homocysteine; S-Methyl-5-thio-D-ribose 1-phosphate; S-Methyl-5-thio-D-ribulose 1-phosphate; Nicotianamine; Aminoacyl-L-methionine; S-Glutathionyl-L-cysteine; 3-Sulfinylpyruvate; 3-Sulfopyruvate; 3-Mercaptolactate; S-Sulfo-L-cysteine; Ethylene; 3-(Methylthio)propanoate; Sulfur dioxide; 1-Deoxy-D-xylulose 5-phosphate; HSO3-; (S)-3-Sulfolactate; (2R)-3-Sulfolactate; 1,2-Dihydroxy-5-(methylthio)pent-1-en-3-one; 2,3-Diketo-5-methylthiopentyl-1-phosphate; 2-Hydroxy-3-keto-5-methylthiopentenyl-1-phosphate; N-Acyl-L-homoserine lactone; 5'-S-Methyl-5'-thioinosine; gamma-L-Glutamyl-L-2-aminobutyrate; Ophthalmate; S-Methyl-1-thio-D-xylulose 5-phosphate

Modules complete in this genome
* Cysteine biosynthesis, serine => cysteine (M00021)
* Methionine biosynthesis, aspartate => homoserine => methionine (M00017)

Related pathways
* Glycolysis / Gluconeogenesis; Alanine, aspartate and glutamate metabolism; Glycine, serine and threonine metabolism; Valine, leucine and isoleucine biosynthesis; Taurine and hypotaurine metabolism; Glutathione metabolism; Pyruvate metabolism; Propanoate metabolism; Pantothenate and CoA biosynthesis; Terpenoid backbone biosynthesis; Sulfur metabolism
